Sulfur relay system - Brevibacillus gelatini
KEGG pathway bgel04122
Organism: Brevibacillus gelatini (Prokaryotes > Bacteria > Bacilli > Brevibacillus)
The steps and any description are KEGG's general ones. This genome's genes are matched to them by orthology.
Only part of this genome's gene assignments is listed here.
Class: Genetic Information Processing > Folding, sorting and degradation

Genes
mnmA (AAFJ72_11665): tRNA-uridine 2-sulfurtransferase [K00566; EC 2.8.1.13]
thiI (AAFJ72_15350): tRNA uracil 4-sulfurtransferase [K03151; EC 2.8.1.4]
thiS (AAFJ72_11580): sulfur carrier protein [K03154]
moaC (AAFJ72_15670): cyclic pyranopterin monophosphate synthase [K03637; EC 4.6.1.17]
moaA (AAFJ72_06480): GTP 3',8-cyclase [K03639; EC 4.1.99.22]
